XMP biosynthesis via de novo pathway in Onchocerca flexuosa

Class: Purine metabolism. Proteins placed by automatic annotation (unreviewed entries).

Sub-pathway: XMP from IMP
Step 1 of 1: IMP dehydrogenase (EC 1.1.1.205). Genes: OFLC_LOCUS14378 (A0A183I3R6), X798_02377 (A0A238C140)
  IMP + NAD(+) + H2O = XMP + NADH + H(+) [RHEA:11708]
